Organism: Cardamine hirsuta
Source: MapMan bin assignment (PLAZA 5.0)

Genes assigned to this bin (3):
- CARHR003930
- CARHR119530
- CARHR191880

MapMan bin: Phytohormone action > abscisic acid > biosynthesis > abscisic aldehyde oxidase
Identifier: 11.1.1.7
Parent bin: Phytohormone action > abscisic acid > biosynthesis
